Pathway: Biosynthesis of unsaturated fatty acids - Acinetobacter baylyi
KEGG pathway aci01040
Organism: Acinetobacter baylyi (Prokaryotes > Bacteria > other Gammaproteobacteria > Acinetobacter)
Projected from a reference pathway through KEGG orthologs, so not all of it need apply to this organism.
Class: Metabolism > Lipid metabolism

## Reactions
- Palmitoyl-CoA => Hexadecanoic acid. Palmitoyl-CoA + H2O <=> CoA + Hexadecanoic acid (R01274, EC 3.1.2.2, 3.1.2.20, 3.1.2.-). Catalysed by acyl-CoA thioesterase I: tesA (ACIAD1057); acyl-CoA thioesterase II: tesB (ACIAD3231); acyl-CoA thioesterase: ACIAD3139.
- Stearoyl-CoA => Oleoyl-CoA. Stearoyl-CoA + 2 Ferrocytochrome b5 + Oxygen + 2 H+ <=> Oleoyl-CoA + 2 Ferricytochrome b5 + 2 H2O (R02222, EC 1.14.19.1). Catalysed by stearoyl-CoA desaturase (Delta-9 desaturase): ACIAD0630, desC (ACIAD1627).
- Links Stearoyl-CoA and Oleoyl-CoA. Stearoyl-CoA + NADPH + H+ + Oxygen <=> Oleoyl-CoA + NADP+ + 2 H2O (R12048, EC 1.14.19.-). Catalysed by stearoyl-CoA 9-desaturase NADPH oxidoreductase: ACIAD0048.
- Palmitoyl-CoA => Palmitoleoyl-CoA. Palmitoyl-CoA + 2 Ferrocytochrome b5 + Oxygen + 2 H+ <=> Palmitoleoyl-CoA + 2 Ferricytochrome b5 + 2 H2O (R12173, EC 1.14.19.1). Catalysed by stearoyl-CoA desaturase (Delta-9 desaturase): ACIAD0630, desC.
